# Fhl2
Organism: Rattus norvegicus (translated from human by orthology)
Modification: phosphorylation
Evidence: text mining, prediction, high-throughput screens or automatic expansion of pathway diagrams; not curated as such by hand; the effect may be indirect
Protein name: Four and a half LIM domains protein 2

Proteins and sites reported downstream:
Cdk1: Tyr15 [REACH; PMID 28094252]